Organism: Sphingomonas gei. Proteins placed by automatic annotation (unreviewed entries).

Sub-pathway: protoheme from protoporphyrin-IX
Step 1 of 1: protoporphyrin ferrochelatase (EC 4.98.1.1); coproporphyrin ferrochelatase (EC 4.99.1.9). Genes: hemH (E5A73_13595, A0A4S1XCQ1)
  heme b + 2 H(+) = protoporphyrin IX + Fe(2+) [RHEA:22584]
  Fe-coproporphyrin III + 2 H(+) = coproporphyrin III + Fe(2+) [RHEA:49572]

Pathway: protoheme biosynthesis (porphyrin-containing compound metabolism) in Sphingomonas gei.
